MapMan bin: Phytohormone action > auxin
Species: Malus domestica
Database: MapMan bin assignment (PLAZA 5.0)
Identifier: 11.2
Parent bin: Phytohormone action
Child terms with annotated genes: Phytohormone action > auxin > biosynthesis (28); Phytohormone action > auxin > perception and signal transduction (65); Phytohormone action > auxin > conjugation and degradation (14); Phytohormone action > auxin > transport (36)

Phytohormone action > auxin > biosynthesis (28):
MD00G1056000, MD00G1147200, MD00G1192400, MD01G1067600, MD02G1046700, MD04G1207000, MD05G1184800, MD06G1169600, MD08G1119300, MD08G1139500, MD10G1010000, MD10G1010100, MD10G1010200, MD10G1010300, MD10G1172800, MD12G1220800, MD12G1220900, MD12G1221100, MD13G1097300, MD13G1227000, MD14G1175000, MD15G1098700, MD15G1117200, MD15G1133800, MD15G1184800,
MD15G1274600, MD16G1098400, MD16G1232600

Phytohormone action > auxin > perception and signal transduction (65):
- MD00G1016500
- MD01G1045800
- MD01G1234100
- MD02G1027600
- MD02G1027700
- MD02G1042400
- MD02G1057200
- MD02G1061900
- MD02G1096700
- MD03G1276700
- MD04G1197000
- MD04G1225000
- MD04G1225100
- MD05G1188800
- MD05G1205800
- MD05G1205900
- MD05G1325800
- MD07G1306300
- MD08G1111200
- MD08G1151300
- MD08G1192000
- MD08G1207300
- MD09G1005000
- MD09G1202300
- MD09G1208000
- MD09G1216100
- MD09G1222700
- MD10G1176400
- MD10G1192900
- MD10G1193000
- MD10G1303700
- MD10G1312300
- MD11G1043800
- MD11G1299000
- MD12G1209900
- MD12G1241700
- MD12G1241800
- MD13G1035200
- MD13G1137000
- MD13G1162100
- MD13G1204700
- MD13G1205000
- MD13G1222200
- MD13G1234500
- MD13G1253600
- MD15G1090600
- MD15G1129100
- MD15G1169100
- MD15G1169300
- MD15G1191800
- MD15G1221400
- MD15G1380700
- MD15G1391700
- MD16G1132500
- MD16G1161900
- MD16G1206500
- MD16G1206700
- MD16G1227100
- MD16G1239300
- MD17G1009000
- MD17G1183500
- MD17G1189100
- MD17G1198100
- MD17G1198300
- MD17G1217100

Phytohormone action > auxin > conjugation and degradation (14):
MD01G1170100 MD02G1106500 MD02G1107000 MD02G1180300 MD03G1050200 MD03G1193100 MD03G1215800 MD05G1092900 MD07G1237000 MD10G1316500 MD11G1209300 MD15G1226200 MD15G1226400 MD15G1290900

Phytohormone action > auxin > transport (36):
- MD09G1049400
- MD09G1047300
- MD12G1095100
- MD05G1226200
- MD14G1236300
- MD04G1205100
- MD04G1178500
- MD13G1025300
- MD02G1113800
- MD05G1276300
- MD06G1226800
- MD10G1014300
- MD14G1090900
- MD13G1239200
- MD13G1027800
- MD17G1049600
- MD06G1061700
- MD16G1030900
- MD05G1225700
- MD16G1238100
- MD17G1066300
- MD17G1281100
- MD12G1194000
- MD16G1244500
- MD06G1002600
- MD16G1027900
- MD09G1075600
- MD04G1243800
- MD15G1176500
- MD15G1228900
- MD12G1259500
- MD06G1002700
- MD05G1225800
- MD02G1036300
- MD05G1225900
- MD00G1109900
